Organism: Coniochaeta ligniaria NRRL 30616. Proteins placed by automatic annotation (unreviewed entries).

Sub-pathway: (S)-dihydroorotate from bicarbonate
Step 2 of 3: aspartate carbamoyltransferase (EC 2.1.3.2); carbamoyl-phosphate synthase (glutamine-hydrolyzing) (EC 6.3.5.5); dihydroorotase (EC 3.5.2.3); carbamoyl-phosphate synthase (ammonia) (EC 6.3.4.16); glutaminase (EC 3.5.1.2). Genes: CONLIGDRAFT_572023 (A0A1J7JPV0)
  carbamoyl phosphate + L-aspartate = N-carbamoyl-L-aspartate + phosphate + H(+) [RHEA:20013]
  hydrogencarbonate + L-glutamine + 2 ATP + H2O = carbamoyl phosphate + L-glutamate + 2 ADP + phosphate + 2 H(+) [RHEA:18633]
  (S)-dihydroorotate + H2O = N-carbamoyl-L-aspartate + H(+) [RHEA:24296]
  hydrogencarbonate + NH4(+) + 2 ATP = carbamoyl phosphate + 2 ADP + phosphate + 2 H(+) [RHEA:18029]
  L-glutamine + H2O = L-glutamate + NH4(+) [RHEA:15889]

Sub-pathway: orotate from (S)-dihydroorotate (quinone route)
Step 1 of 1: dihydroorotate dehydrogenase (quinone) (EC 1.3.5.2). Genes: CONLIGDRAFT_652811 (A0A1J7JPR8)
  (S)-dihydroorotate + a quinone = orotate + a quinol [RHEA:30187]

Sub-pathway: UMP from orotate
Step 1 of 2: orotate phosphoribosyltransferase (EC 2.4.2.10). Genes: CONLIGDRAFT_629442 (A0A1J7JEK2)
  orotidine 5'-phosphate + diphosphate = orotate + 5-phospho-alpha-D-ribose 1-diphosphate [RHEA:10380]

Not placed at a step:
Member: dihydroorotate oxidase (fumarate) (EC 1.3.98.1). Genes: CONLIGDRAFT_402957 (A0A1J7JGX3)
  (S)-dihydroorotate + fumarate = orotate + succinate [RHEA:30059]
Other members. Genes: CONLIGDRAFT_655615 (A0A1J7IK69), CONLIGDRAFT_595397 (A0A1J7IVI0)

Pathway: UMP biosynthesis via de novo pathway (pyrimidine metabolism) in Coniochaeta ligniaria NRRL 30616.
